Organism: Spirosoma fluviale. Proteins placed by automatic annotation (unreviewed entries).

Sub-pathway: protein N(6)-(lipoyl)lysine from octanoyl-[acyl-carrier-protein]
Step 1 of 2: lipoyl(octanoyl) transferase (EC 2.3.1.181). Genes: lipB (SAMN06269250_5299, A0A286GLK0)
  octanoyl-[ACP] + L-lysyl-[protein] = N(6)-octanoyl-L-lysyl-[protein] + holo-[ACP] + H(+) [RHEA:17665]
Step 2 of 2: lipoyl synthase (EC 2.8.1.8). Genes: lipA (SAMN06269250_0444, A0A286F5E4)
  [[Fe-S] cluster scaffold protein carrying a second [4Fe-4S](2+) cluster] + N(6)-octanoyl-L-lysyl-[protein] + 2 oxidized [2Fe-2S]-[ferredoxin] + 2 S-adenosyl-L-methionine + 4 H(+) = [[Fe-S] cluster scaffold protein] + N(6)-[(R)-dihydrolipoyl]-L-lysyl-[protein] + 4 Fe(3+) + 2 hydrogen sulfide + 2 5'-deoxyadenosine + 2 L-methionine + 2 reduced [2Fe-2S]-[ferredoxin] [RHEA:16585]

Pathway: protein lipoylation via endogenous pathway (protein modification) in Spirosoma fluviale.
